# Cell cycle organisation > DNA replication > preinitiation > MCM replicative DNA helicase complex > component MCM4

Organism: Triticum aestivum
Source: MapMan bin assignment (PLAZA 5.0)

Genes assigned to this bin (3):
- LOC123061267 (DNA replication licensing factor MCM4)
- LOC123069799 (DNA replication licensing factor MCM4)
- LOC123078336 (DNA replication licensing factor MCM4)

Identifier: 13.2.1.2.3
Parent bin: Cell cycle organisation > DNA replication > preinitiation > MCM replicative DNA helicase complex
